Organism: Agrilactobacillus composti DSM 18527 = JCM 14202. Proteins placed by automatic annotation (unreviewed entries).

Sub-pathway: N(2)-acetyl-L-ornithine from L-glutamate
Step 1 of 4: amino-acid N-acetyltransferase (EC 2.3.1.1); glutamate N-acetyltransferase (EC 2.3.1.35). Genes: argJ (FC83_GL002620, X0PU40), argJ (FC83_GL001414, A0A0R1XML2)
  L-glutamate + acetyl-CoA = N-acetyl-L-glutamate + CoA + H(+) [RHEA:24292]
  N(2)-acetyl-L-ornithine + L-glutamate = N-acetyl-L-glutamate + L-ornithine [RHEA:15349]
Step 3 of 4: N-acetyl-gamma-glutamyl-phosphate reductase (EC 1.2.1.38). Genes: argC (FC83_GL002621, A0A0R1Y3F4)
  N-acetyl-L-glutamate 5-semialdehyde + phosphate + NADP(+) = N-acetyl-L-glutamyl 5-phosphate + NADPH + H(+) [RHEA:21588]

Sub-pathway: carbamoyl phosphate from bicarbonate
Step 1 of 1: carbamoyl-phosphate synthase (glutamine-hydrolyzing) (EC 6.3.5.5). Genes: carA (FC83_GL002381, X0PH12)
  hydrogencarbonate + L-glutamine + 2 ATP + H2O = carbamoyl phosphate + L-glutamate + 2 ADP + phosphate + 2 H(+) [RHEA:18633]
  L-glutamine + H2O = L-glutamate + NH4(+) [RHEA:15889]
Step 1 of 1: carbamoyl-phosphate synthase (glutamine-hydrolyzing) (EC 6.3.5.5); carbamoyl-phosphate synthase (ammonia) (EC 6.3.4.16). Genes: carB (FC83_GL002382, A0A0R1Y2D3)
  hydrogencarbonate + L-glutamine + 2 ATP + H2O = carbamoyl phosphate + L-glutamate + 2 ADP + phosphate + 2 H(+) [RHEA:18633]
  hydrogencarbonate + NH4(+) + 2 ATP = carbamoyl phosphate + 2 ADP + phosphate + 2 H(+) [RHEA:18029]

Sub-pathway: L-arginine from L-ornithine and carbamoyl phosphate
Step 2 of 3: argininosuccinate synthase (EC 6.3.4.5). Genes: argG (FC83_GL003178, X0PD02)
  L-citrulline + L-aspartate + ATP = 2-(N(omega)-L-arginino)succinate + AMP + diphosphate + H(+) [RHEA:10932]
Step 3 of 3: argininosuccinate lyase (EC 4.3.2.1). Genes: argH (FC83_GL003177, X0PCS9)
  2-(N(omega)-L-arginino)succinate = fumarate + L-arginine [RHEA:24020]

Not placed at a step:
Other members. Genes: argR (FC83_GL000781, X0PE02), argR (FC83_GL000880, A0A0R1Y9R7)

Pathway: L-arginine biosynthesis (amino-acid biosynthesis) in Agrilactobacillus composti DSM 18527 = JCM 14202.
